# Trim14
Organism: Rattus norvegicus (translated from human by orthology)
Evidence: text mining, prediction, high-throughput screens or automatic expansion of pathway diagrams; not curated as such by hand
Identifier: B2RYH2

Text-mined or predicted regulation:
1. Foxa1 regulates transcription of Trim14 [PAZAR, DoRothEA confidence D; PMID 21572391]
2. Transcription factors without a cited paper, each regulates transcription of Trim14: A0A8I5ZMQ8, E2f4, Esr1, Ets1, Gata3, Hnf4a, Tal1 [PAZAR, DoRothEA confidence D]; F7EYG9 [ARACNe-GTEx, ReMap, DoRothEA confidence C]; Tfap2c [ARACNe-GTEx, PAZAR, DoRothEA confidence D]; Zfp263 [ENCODE-proximal]